Urea degradation in Prochlorothrix hollandica PCC 9006 = CALU 1027

Class: Nitrogen metabolism. Proteins placed by automatic annotation (unreviewed entries).

Sub-pathway: CO(2) and NH(3) from urea (urease route)
Step 1 of 1: urease (EC 3.5.1.5). Genes: ureC (PROH_20125, A0A0M2PN68), ureB (PROH_18540, A0A0M2PTH5), ureA (PROH_18545, A0A0M2PUY1)
  urea + 2 H2O + H(+) = hydrogencarbonate + 2 NH4(+) [RHEA:20557]
